Glutathione metabolism in Pantherophis guttatus

Class: Sulfur metabolism. Proteins placed by automatic annotation (unreviewed entries).

Member: gamma-glutamyltransferase (EC 2.3.2.2); glutathione gamma-glutamate hydrolase (EC 3.4.19.13). Genes: GGT7 (A0A6P9BNS4)
  an N-terminal (5-L-glutamyl)-[peptide] + an alpha-amino acid = 5-L-glutamyl amino acid + an N-terminal L-alpha-aminoacyl-[peptide] [RHEA:23904]
  glutathione + H2O = L-cysteinylglycine + L-glutamate [RHEA:28807]
  an S-substituted glutathione + H2O = an S-substituted L-cysteinylglycine + L-glutamate [RHEA:59468]
Member: glutathione gamma-glutamate hydrolase (EC 3.4.19.13); gamma-glutamyltransferase (EC 2.3.2.2). Genes: GGT1 (A0A6P9DQ05)
  an S-substituted glutathione + H2O = an S-substituted L-cysteinylglycine + L-glutamate [RHEA:59468]
  an N-terminal (5-L-glutamyl)-[peptide] + an alpha-amino acid = 5-L-glutamyl amino acid + an N-terminal L-alpha-aminoacyl-[peptide] [RHEA:23904]
  glutathione + H2O = L-cysteinylglycine + L-glutamate [RHEA:28807]
Other members. Genes: GGT5 (A0A6P9DFL2)
